Propanoate degradation in Tolumonas auensis DSM 9187

Class: Organic acid metabolism. Proteins placed by automatic annotation (unreviewed entries).

Member: aconitate hydratase (EC 4.2.1.3); 2-methylisocitrate dehydratase (EC 4.2.1.99). Genes: Tola_2562 (C4LAI1)
  citrate = D-threo-isocitrate [RHEA:10336]
  (2S,3R)-3-hydroxybutane-1,2,3-tricarboxylate = 2-methyl-cis-aconitate + H2O [RHEA:17941]
